Pathway: Carbon fixation pathways in prokaryotes - Methanothermus fervidus
KEGG pathway mfv00720
Organism: Methanothermus fervidus (Prokaryotes > Archaea > Methanobacteriota > Methanothermus)
Projected from a reference pathway through KEGG orthologs, so not all of it need apply to this organism.
Class: Metabolism > Energy metabolism

[Incomplete reductive citrate cycle, acetyl-CoA => oxoglutarate (module M00620, partly present)]
1) Acetyl-CoA => Pyruvate. 2 Reduced ferredoxin + Acetyl-CoA + CO2 + 2 H+ <=> 2 Oxidized ferredoxin + Pyruvate + CoA (R01196, EC 1.2.7.1, 1.2.7.11). Catalysed by pyruvate ferredoxin oxidoreductase alpha subunit: Mfer_0262; pyruvate ferredoxin oxidoreductase beta subunit: Mfer_0263; pyruvate ferredoxin oxidoreductase delta subunit: Mfer_0261; pyruvate ferredoxin oxidoreductase gamma subunit: Mfer_0260; 2-oxoglutarate/2-oxoacid ferredoxin oxidoreductase subunit alpha: Mfer_0035; 2-oxoglutarate/2-oxoacid ferredoxin oxidoreductase subunit beta: Mfer_0034.
2) Pyruvate => Oxaloacetate. ATP + Pyruvate + HCO3- <=> ADP + Orthophosphate + Oxaloacetate (R00344, EC 6.4.1.1). Catalysed by pyruvate carboxylase subunit A: Mfer_0116; pyruvate carboxylase subunit B: Mfer_0386.
3) Oxaloacetate => (S)-Malate. Reaction R00342. No gene is listed for this step.
4) (S)-Malate <=> Fumarate. (S)-Malate <=> Fumarate + H2O (R01082, EC 4.2.1.2). Catalysed by fumarate hydratase subunit alpha: Mfer_0266, Mfer_0671; fumarate hydratase subunit beta: Mfer_0123, Mfer_0702.
5) Fumarate <=> Succinate. Fumarate + Coenzyme M + Coenzyme B <=> Succinate + Coenzyme M 7-mercaptoheptanoylthreonine-phosphate heterodisulfide (R10660, EC 1.3.4.1). Catalysed by fumarate reductase (CoM/CoB) subunit A: Mfer_0085; fumarate reductase (CoM/CoB) subunit B: Mfer_0228.
6) Succinate => Succinyl-CoA. ATP + Succinate + CoA <=> ADP + Orthophosphate + Succinyl-CoA (R00405, EC 6.2.1.5). Catalysed by succinyl-CoA synthetase alpha subunit: Mfer_0011; succinyl-CoA synthetase beta subunit: Mfer_0032.
7) Succinyl-CoA => 2-Oxoglutarate. 2 Reduced ferredoxin + Succinyl-CoA + CO2 + 2 H+ <=> 2 Oxidized ferredoxin + 2-Oxoglutarate + CoA (R01197, EC 1.2.7.11, 1.2.7.3). Catalysed by 2-oxoglutarate/2-oxoacid ferredoxin oxidoreductase subunit alpha: Mfer_0035; 2-oxoglutarate/2-oxoacid ferredoxin oxidoreductase subunit beta: Mfer_0034; 2-oxoglutarate ferredoxin oxidoreductase subunit delta: Mfer_0036; 2-oxoglutarate ferredoxin oxidoreductase subunit gamma: Mfer_0033.

[Further reactions]
* Acetoacetyl-CoA => Acetyl-CoA. 2 Acetyl-CoA <=> CoA + Acetoacetyl-CoA (R00238, EC 2.3.1.9). Catalysed by acetyl-CoA C-acetyltransferase: Mfer_0082.
* Pyruvate => Phosphoenolpyruvate. ATP + Pyruvate + H2O <=> AMP + Phosphoenolpyruvate + Orthophosphate (R00199, EC 2.7.9.2). Catalysed by pyruvate, water dikinase: Mfer_0125, Mfer_1107.
* Phosphoenolpyruvate => Oxaloacetate. Orthophosphate + Oxaloacetate <=> H2O + Phosphoenolpyruvate + CO2 (R00345, EC 4.1.1.31). Catalysed by phosphoenolpyruvate carboxylase: Mfer_0309.
* CO2 => CO. CO + H2O + 2 Oxidized ferredoxin <=> CO2 + 2 Reduced ferredoxin + 2 H+ (R07157, EC 1.2.7.4). Catalysed by anaerobic carbon-monoxide dehydrogenase iron sulfur subunit: Mfer_0264, Mfer_0265.
* CO + 5-Methyltetrahydrofolate => Acetyl-CoA + Tetrahydrofolate. Tetrahydrofolate + Acetyl-CoA <=> 5-Methyltetrahydrofolate + CoA + CO (R10243, EC 2.1.1.258, 2.3.1.169). Catalysed by acetyl-CoA decarbonylase/synthase, CODH/ACS complex subunit delta: Mfer_0523; acetyl-CoA decarbonylase/synthase, CODH/ACS complex subunit gamma: Mfer_0522.
* Acetate => Acetyl-CoA. ATP + Acetate + CoA <=> AMP + Diphosphate + Acetyl-CoA (R00235, EC 6.2.1.1). Catalysed by acetyl-CoA synthetase: Mfer_0074, Mfer_0415.
